L-serine biosynthesis in Natrarchaeobius chitinivorans

Class: Amino-acid biosynthesis. Proteins placed by automatic annotation (unreviewed entries).

Sub-pathway: L-serine from 3-phospho-D-glycerate
Step 1 of 3: phosphoglycerate dehydrogenase (EC 1.1.1.95). Genes: EA473_18750 (A0A3N6M8W3)
  (2R)-3-phosphoglycerate + NAD(+) = 3-phosphooxypyruvate + NADH + H(+) [RHEA:12641]

Not placed at a step:
Other members. Genes: serB (EA473_18730, A0A3N6LQE8)
